A KEGG organism pathway
Organism: Ectopseudomonas hydrolytica (Prokaryotes > Bacteria > other Gammaproteobacteria > Ectopseudomonas)
Derived from the reference map by orthology, which does not show that the pathway is active here.
Only part of this genome's gene assignments is listed here.

Interactions and regulation (reference wiring, genes placed by orthology):
Key: -> activation, -| inhibition, => induced expression, =| repressed expression, --- binding, -+- dissociation, ..> indirect effect, -/- lost interaction, ... state change.
Orthophosphate is linked to phoR (relation type not given)
phoR -> phoB (phosphorylation)
Magnesium cation is linked to NLY38_07820 [phoQ] (relation type not given)
Polymyxin B is linked to NLY38_07820 [phoQ] (relation type not given)
creC -> creB (phosphorylation)
Nitrogen is linked to glnL (relation type not given)
glnL -> ntrC (phosphorylation)
ntrC => glnA/NLY38_03395 [glnA]/NLY38_09840 [glnA]
algB => algD
NLY38_03670 [mcp] group (NLY38_03670 [mcp], NLY38_06070 [mcp], NLY38_07080 [mcp], NLY38_10740 [mcp], NLY38_11340 [mcp], NLY38_13130 [mcp], NLY38_13225 [mcp], NLY38_17310 [mcp], NLY38_19305 [mcp], NLY38_24075 [mcp]) -> NLY38_00825 [cheB]/NLY38_17325 [cheB] (phosphorylation)
NLY38_00825 [cheB]/NLY38_17325 [cheB] -| NLY38_03670 [mcp] group (demethylation)
NLY38_00820 [cheR]/NLY38_17320 [cheR] -> NLY38_03670 [mcp] group (methylation)

Genes:
algD (NLY38_05240): GDP-mannose 6-dehydrogenase [K00066; EC 1.1.1.132]
ccoN (NLY38_09990): cytochrome c oxidase cbb3-type subunit I [K00404; EC 7.1.1.9]
ccoN (NLY38_10010): cytochrome c oxidase cbb3-type subunit I [K00404; EC 7.1.1.9]
ccoO (NLY38_09985): cytochrome c oxidase cbb3-type subunit II [K00405]
ccoO (NLY38_10005): cytochrome c oxidase cbb3-type subunit II [K00405]
ccoP (NLY38_09975): cytochrome c oxidase cbb3-type subunit III [K00406]
ccoP (NLY38_09995): cytochrome c oxidase cbb3-type subunit III [K00406]
petA (NLY38_04570): ubiquinol-cytochrome c reductase iron-sulfur subunit [K00411; EC 7.1.1.8]
NLY38_04575: cytochrome bc complex cytochrome b subunit [K00412]
cydB (NLY38_03735): cytochrome bd ubiquinol oxidase subunit II [K00426; EC 7.1.1.7]
NLY38_00820: protein-glutamate O-methyltransferase CheR [K00575; EC 2.1.1.80]
NLY38_17320: protein-glutamate O-methyltransferase [K00575; EC 2.1.1.80]
NLY38_13770: acetyl-CoA C-acyltransferase [K00626; EC 2.3.1.9]
NLY38_07415: [protein-PII] uridylyltransferase [K00990; EC 2.7.7.59]
glsB (NLY38_00675): glutaminase [K01425; EC 3.5.1.2]
wecB (NLY38_16560): UDP-N-acetylglucosamine 2-epimerase (non-hydrolysing) [K01791; EC 5.1.3.14]
NLY38_03395: glutamine synthetase [K01915; EC 6.3.1.2]
NLY38_09840: glutamine synthetase family protein [K01915; EC 6.3.1.2]
glnA (NLY38_22910): glutamate--ammonia ligase [K01915; EC 6.3.1.2]
NLY38_00865: phosphate ABC transporter substrate-binding protein PstS family protein [K02040]
NLY38_10815: phosphate ABC transporter substrate-binding/OmpA family protein [K02040]
NLY38_22625: PstS family phosphate ABC transporter substrate-binding protein [K02040]
NLY38_05850: short-chain fatty acid transporter [K02106]
NLY38_00725: COX15/CtaA family protein [K02259; EC 1.17.99.9]
dnaA (NLY38_00005): chromosomal replication initiator protein [K02313]
flgM (NLY38_08660): negative regulator of flagellin synthesis FlgM [K02398]
flgM (NLY38_24305): negative regulator of flagellin synthesis FlgM [K02398]
motA (NLY38_00930): flagellar motor stator protein MotA [K02556]
motA (NLY38_03100): flagellar motor stator protein MotA [K02556]
pomA (NLY38_06540): flagellar motor protein PomA [K02556]
NLY38_08930: flagellar motor protein [K02556]
pilG (NLY38_02070): twitching motility two-component system response regulator PilG [K02657]
pilH (NLY38_02075): twitching motility two-component system response regulator PilH [K02658]
NLY38_04885: sigma-54 dependent transcriptional regulator [K02667]
NLY38_03670: methyl-accepting chemotaxis protein [K03406]
NLY38_06070: methyl-accepting chemotaxis protein [K03406]
NLY38_07080: methyl-accepting chemotaxis protein [K03406]
NLY38_10740: methyl-accepting chemotaxis protein [K03406]
NLY38_11340: methyl-accepting chemotaxis protein [K03406]
NLY38_13130: methyl-accepting chemotaxis protein [K03406]
NLY38_13225: methyl-accepting chemotaxis protein [K03406]
NLY38_17310: methyl-accepting chemotaxis protein [K03406]
NLY38_19305: methyl-accepting chemotaxis protein [K03406]
NLY38_24075: methyl-accepting chemotaxis protein [K03406]
NLY38_00825: chemotaxis protein CheB [K03412; EC 3.1.1.61, 3.5.1.44]
NLY38_17325: chemotaxis response regulator protein-glutamate methylesterase [K03412; EC 3.1.1.61, 3.5.1.44]
csrA (NLY38_08400): carbon storage regulator [K03563]
uraH (NLY38_09185): hydroxyisourate hydrolase [K07127; EC 3.5.2.17]
msrP (NLY38_05115): methionine sulfoxide reductase catalytic subunit [K07147; EC 1.8.-.-]
phoR (NLY38_24280): two-component system, OmpR family, phosphate regulon sensor histidine kinase PhoR [K07636; EC 2.7.13.3]
NLY38_07820: ATP-binding protein [K07637; EC 2.7.13.3]
creC (NLY38_22800): two-component system, OmpR family, sensor histidine kinase CreC [K07641; EC 2.7.13.3]
phoB (NLY38_24285): two-component system, OmpR family, phosphate regulon response regulator PhoB [K07657]
ompR (NLY38_01850): two-component system, OmpR family, phosphate regulon response regulator OmpR [K07659]
creB (NLY38_22805): two-component system, OmpR family, catabolic regulation response regulator CreB [K07663]
glnL (NLY38_22925): two-component system, NtrC family, nitrogen regulation sensor histidine kinase GlnL [K07708; EC 2.7.13.3]
ntrC (NLY38_22930): two-component system, NtrC family, nitrogen regulation response regulator GlnG [K07712]
NLY38_12845: efflux RND transporter permease subunit [K07787]
NLY38_10850: MdtB/MuxB family multidrug efflux RND transporter permease subunit [K07788]
NLY38_10855: multidrug efflux RND transporter permease subunit [K07789]
NLY38_06075: tripartite tricarboxylate transporter permease [K07793]
NLY38_17865: tripartite tricarboxylate transporter permease [K07793]
NLY38_06080: tripartite tricarboxylate transporter TctB family protein [K07794]
NLY38_17860: tripartite tricarboxylate transporter TctB family protein [K07794]
NLY38_06085: tripartite tricarboxylate transporter substrate binding protein [K07795]
NLY38_17855: tripartite tricarboxylate transporter substrate binding protein [K07795]
NLY38_12855: TolC family protein [K07796]
NLY38_12850: efflux RND transporter periplasmic adaptor subunit [K07798]
NLY38_10845: MdtA/MuxA family multidrug efflux RND transporter periplasmic adaptor subunit [K07799]
crp (NLY38_22180): cAMP-activated global transcriptional regulator CRP [K10914]
NLY38_24005: Crp/Fnr family transcriptional regulator [K10914]
fleR (NLY38_08795): sigma-54-dependent response regulator transcription factor FleR [K10943]
NLY38_24340: sigma-54 dependent transcriptional regulator [K10943]
algB (NLY38_00850): two-component system, NtrC family, response regulator AlgB [K11384]
NLY38_00410: TRAP transporter substrate-binding protein [K11688]
NLY38_01060: DctP family TRAP transporter solute-binding subunit [K11688]
NLY38_03370: TRAP transporter substrate-binding protein [K11688]
dctP (NLY38_06940): TRAP transporter substrate-binding protein DctP [K11688]
NLY38_10175: TRAP transporter substrate-binding protein [K11688]
NLY38_10870: TRAP transporter substrate-binding protein [K11688]
NLY38_19265: TRAP transporter substrate-binding protein [K11688]
NLY38_22500: DctP family TRAP transporter solute-binding subunit [K11688]
dctP (NLY38_23700): C4-dicarboxylate TRAP substrate-binding protein DctP [K11688]
NLY38_24045: TRAP transporter substrate-binding protein [K11688]
NLY38_24885: TRAP transporter substrate-binding protein [K11688]
NLY38_24890: TRAP transporter substrate-binding protein [K11688]
NLY38_00415: TRAP transporter small permease subunit [K11689]
NLY38_03360: TRAP transporter small permease subunit [K11689]
NLY38_06945: TRAP transporter small permease [K11689]
NLY38_10165: gluconokinase, GntK/IdnK-type [K11689]
NLY38_19270: TRAP transporter small permease [K11689]
NLY38_22495: TRAP transporter small permease [K11689]
NLY38_23705: TRAP transporter small permease [K11689]
NLY38_24040: TRAP transporter small permease subunit [K11689]
NLY38_00420: TRAP transporter large permease subunit [K11690]
NLY38_03365: TRAP transporter large permease subunit [K11690]
NLY38_06950: TRAP transporter large permease [K11690]
NLY38_10170: TRAP transporter large permease subunit [K11690]
NLY38_19275: TRAP transporter large permease [K11690]
NLY38_22490: TRAP transporter large permease [K11690]
dctM (NLY38_23710): C4-dicarboxylate TRAP transporter large permease protein DctM [K11690]
NLY38_24035: TRAP transporter large permease subunit [K11690]
NLY38_03030: TolC family outer membrane protein [K12340]
msrQ (NLY38_05120): methionine sulfoxide reductase heme-binding subunit [K17247]
NLY38_05650: OprD family porin [K18093; EC 3.4.21.-]
NLY38_06340: OprD family porin [K18093; EC 3.4.21.-]
NLY38_10655: response regulator [K20974; EC 2.7.13.3]
NLY38_09640: RNA polymerase sigma factor [K23514]
NLY38_17060: low molecular weight phosphotyrosine protein phosphatase [K25307; EC 3.1.3.48]

The pathway described above: Two-component system - Ectopseudomonas hydrolytica
KEGG pathway phf02020
Class: Environmental Information Processing > Signal transduction

Two-component signal transduction systems enable bacteria to sense, respond, and adapt to changes in their environment or in their intracellular state. Each two-component system consists of a sensor protein-histidine kinase (HK) and a response regulator (RR). In the prototypical two-component pathway, the sensor HK phosphorylates its own conserved His residue in response to a signal(s) in the environment. Subsequently, the phosphoryl group of HK is transferred onto a specific Asp residue on the RR. The activated RR can then effect changes in cellular physiology, often by regulating gene expression. Two-component pathways thus often enable cells to sense and respond to stimuli by inducing changes in transcription.
